Pathway: Mannose type O-glycan biosynthesis - Mycolicibacterium insubricum
KEGG pathway mij00515
Organism: Mycolicibacterium insubricum (Prokaryotes > Bacteria > Actinomycetota > Mycolicibacterium)
The steps and any description are KEGG's general ones. This genome's genes are matched to them by orthology.
Class: Metabolism > Glycan biosynthesis and metabolism

Biosynthesis of mammalian O-mannosyl glycans is initiated by the transfer of mannose from mannose-P-Dol to serine or threonine residue, followed by extensions with N-acetylglucosamine (GlcNAc) and galactose (Gal) to generate core M1, M2 and M3 glycans. Core M1 and M2 glycans can then be further attached by fucose residues, sialic acid terminals and sulfatded glucuroinc acid terminals. Core M3 glycan is involved in the synthesis of alpha-dystroglycan, a heavily glycosylated protein found in muscle and brain tissues. Core M3 glycan contains a tandem repeat of ribitol 5-phosphate (Rbo5P) and -alpha3-GlcA-beta3-Xyl- repeating structures. Defects of genes encoding core glycans and modified core M3 glycans are associated with various congenital diseases, such as muscular dystrophies caused by reduced O-mannosylation of alpha-dystroglycan in skeletal muscles.

## Reactions
  Dolichyl phosphate D-mannose + [Protein]-L-serine => (Man)1 (Ser/Thr)1. Dolichyl phosphate D-mannose + [Protein]-L-serine <=> Dolichyl phosphate + G13027 (R07620, EC 2.4.1.109). Catalysed by dolichyl-phosphate-mannose-protein mannosyltransferase: pmt (MINS_39500).
